Regulon: Aqcoe5G216100 targets
Species: Aquilegia coerulea
Database: PlantRegMap
Method: promoter scan with the factor's binding motif, no further support

Genes with the motif in their promoter (326):
Aqcoe5G144800, Aqcoe5G250000, Aqcoe3G434600, Aqcoe2G045500, Aqcoe3G009700, Aqcoe4G084700, Aqcoe6G057900, Aqcoe4G196600, Aqcoe3G182900, Aqcoe7G331300, Aqcoe7G191100, Aqcoe1G216900, Aqcoe3G108800, Aqcoe7G163600, Aqcoe5G215700, Aqcoe4G025600, Aqcoe5G073700, Aqcoe1G056900, Aqcoe1G045500, Aqcoe4G056300, Aqcoe3G112800, Aqcoe1G364300, Aqcoe2G190000, Aqcoe5G004900, Aqcoe6G152200,
Aqcoe6G020600, Aqcoe3G405600, Aqcoe5G033600, Aqcoe7G365900, Aqcoe0015s0002, Aqcoe6G064500, Aqcoe4G112700, Aqcoe7G290000, Aqcoe7G350200, Aqcoe1G199200, Aqcoe6G058200, Aqcoe1G164700, Aqcoe6G103400, Aqcoe3G138700, Aqcoe2G345700, Aqcoe3G374100, Aqcoe5G471300, Aqcoe4G203400, Aqcoe6G103500, Aqcoe7G120400, Aqcoe2G167100, Aqcoe1G255800, Aqcoe3G234700, Aqcoe1G449600, Aqcoe4G286700,
Aqcoe7G085200, Aqcoe7G209100, Aqcoe1G289500, Aqcoe4G056200, Aqcoe4G011900, Aqcoe0075s0001, Aqcoe4G266700, Aqcoe5G253000, Aqcoe5G118900, Aqcoe2G131800, Aqcoe1G416000, Aqcoe4G104600, Aqcoe6G191800, Aqcoe3G224600, Aqcoe2G392400, Aqcoe4G088300, Aqcoe7G133600, Aqcoe3G196300, Aqcoe6G135700, Aqcoe4G311400, Aqcoe7G292300, Aqcoe3G109500, Aqcoe1G499300, Aqcoe7G086600, Aqcoe4G241300,
Aqcoe1G127700, Aqcoe1G452500, Aqcoe6G101100, Aqcoe4G017600, Aqcoe3G155600, Aqcoe6G155800, Aqcoe5G312300, Aqcoe4G183000, Aqcoe1G040500, Aqcoe4G289700, Aqcoe3G150800, Aqcoe2G432600, Aqcoe7G380200, Aqcoe5G312500, Aqcoe7G285200, Aqcoe6G313000, Aqcoe1G490900, Aqcoe7G202500, Aqcoe3G402100, Aqcoe1G271000, Aqcoe7G244400, Aqcoe7G086500, Aqcoe1G213000, Aqcoe3G132800, Aqcoe1G079900,
Aqcoe6G091600, Aqcoe1G204800, Aqcoe2G395000, Aqcoe3G344200, Aqcoe1G125400, Aqcoe7G286400, Aqcoe2G092900, Aqcoe2G147500, Aqcoe7G008500, Aqcoe6G047000, Aqcoe5G340600, Aqcoe4G110000, Aqcoe1G465100, Aqcoe6G113800, Aqcoe7G158400, Aqcoe4G161200, Aqcoe2G381300, Aqcoe5G360100, Aqcoe6G236000, Aqcoe4G185100, Aqcoe1G038900, Aqcoe5G340800, Aqcoe6G071400, Aqcoe2G390600, Aqcoe3G189600,
Aqcoe5G094500, Aqcoe3G411200, Aqcoe2G108500, Aqcoe1G256000, Aqcoe4G037400, Aqcoe7G243000, Aqcoe5G106700, Aqcoe7G147600, Aqcoe4G104700, Aqcoe5G466500, Aqcoe1G173700, Aqcoe4G029600, Aqcoe7G150300, Aqcoe4G278000, Aqcoe5G393200, Aqcoe7G267900, Aqcoe4G107300, Aqcoe2G165000, Aqcoe5G181400, Aqcoe4G064800, Aqcoe6G186000, Aqcoe4G046600, Aqcoe3G145200, Aqcoe3G327500, Aqcoe5G233300,
Aqcoe7G144400, Aqcoe1G314500, Aqcoe3G125600, Aqcoe1G306600, Aqcoe2G059200, Aqcoe2G146200, Aqcoe6G189500, Aqcoe2G429700, Aqcoe6G293500, Aqcoe6G204400, Aqcoe3G257900, Aqcoe7G313300, Aqcoe2G091500, Aqcoe7G306300, Aqcoe1G406200, Aqcoe4G117100, Aqcoe1G393800, Aqcoe2G194100, Aqcoe4G203200, Aqcoe2G370600, Aqcoe3G257800, Aqcoe4G240000, Aqcoe3G035400, Aqcoe1G391000, Aqcoe4G063300,
Aqcoe7G226700, Aqcoe4G017000, Aqcoe4G111300, Aqcoe3G175000, Aqcoe3G375000, Aqcoe1G323000, Aqcoe7G211900, Aqcoe4G018000, Aqcoe7G357600, Aqcoe1G372000, Aqcoe3G033700, Aqcoe1G502400, Aqcoe0345s0001, Aqcoe4G294800, Aqcoe6G191700, Aqcoe1G081300, Aqcoe2G042100, Aqcoe7G136600, Aqcoe1G457800, Aqcoe2G188400, Aqcoe5G087700, Aqcoe2G381200, Aqcoe1G416100, Aqcoe5G413500, Aqcoe7G163400,
Aqcoe3G360200, Aqcoe7G181700, Aqcoe2G208800, Aqcoe7G096900, Aqcoe7G368300, Aqcoe6G313500, Aqcoe2G222800, Aqcoe3G123500, Aqcoe6G097900, Aqcoe2G252900, Aqcoe5G004800, Aqcoe1G094900, Aqcoe2G272900, Aqcoe2G249300, Aqcoe7G168300, Aqcoe6G000400, Aqcoe3G393300, Aqcoe2G223000, Aqcoe6G271100, Aqcoe6G250000, Aqcoe2G235500, Aqcoe7G085300, Aqcoe3G414800, Aqcoe5G057400, Aqcoe4G287400,
Aqcoe3G250100, Aqcoe4G050300, Aqcoe5G038300, Aqcoe6G152300, Aqcoe6G152100, Aqcoe4G112500, Aqcoe1G145400, Aqcoe7G271300, Aqcoe2G221100, Aqcoe1G045000, Aqcoe5G403100, Aqcoe5G289500, Aqcoe1G235700, Aqcoe1G209400, Aqcoe6G000800, Aqcoe1G140000, Aqcoe5G325900, Aqcoe0790s0001, Aqcoe3G308800, Aqcoe1G501100, Aqcoe1G379800, Aqcoe4G052800, Aqcoe7G011400, Aqcoe7G437600, Aqcoe4G009600,
Aqcoe1G110600, Aqcoe4G215800, Aqcoe7G206700, Aqcoe7G057900, Aqcoe1G183400, Aqcoe3G057400, Aqcoe3G394400, Aqcoe1G464800, Aqcoe2G299400, Aqcoe2G174700, Aqcoe5G050500, Aqcoe7G291300, Aqcoe1G148000, Aqcoe2G198700, Aqcoe3G415800, Aqcoe2G006500, Aqcoe3G093600, Aqcoe7G381500, Aqcoe4G018800, Aqcoe7G204600, Aqcoe6G077600, Aqcoe1G366000, Aqcoe5G409700, Aqcoe4G161900, Aqcoe3G240900,
Aqcoe5G093200, Aqcoe7G340800, Aqcoe7G439900, Aqcoe3G274700, Aqcoe6G144400, Aqcoe7G087900, Aqcoe1G458500, Aqcoe6G183500, Aqcoe2G111500, Aqcoe5G201300, Aqcoe7G381600, Aqcoe1G413500, Aqcoe5G186700, Aqcoe5G013500, Aqcoe7G066500, Aqcoe2G148800, Aqcoe3G002500, Aqcoe5G253600, Aqcoe6G111800, Aqcoe1G226700, Aqcoe3G233000, Aqcoe2G059000, Aqcoe2G192100, Aqcoe3G123400, Aqcoe3G038600,
Aqcoe3G323300, Aqcoe1G213100, Aqcoe4G049500, Aqcoe6G314200, Aqcoe5G193900, Aqcoe1G108100, Aqcoe7G399300, Aqcoe6G073700, Aqcoe1G370500, Aqcoe5G457700, Aqcoe3G394300, Aqcoe6G017600, Aqcoe6G281300, Aqcoe3G102800, Aqcoe1G298900, Aqcoe1G238900, Aqcoe2G248900, Aqcoe1G073500, Aqcoe5G421400, Aqcoe7G329100, Aqcoe7G370400, Aqcoe3G387800, Aqcoe3G227100, Aqcoe5G408100, Aqcoe2G402600,
Aqcoe7G328700
